# Cellular respiration > oxidative phosphorylation > cytochrome c oxidase complex > accessory assembly components > component COX19

Organism: Lotus japonicus
Source: MapMan bin assignment (PLAZA 5.0)

Genes assigned to this bin (1):
- Lj3g0026702

Identifier: 2.4.5.2.7
Parent bin: Cellular respiration > oxidative phosphorylation > cytochrome c oxidase complex > accessory assembly components
